Phenylalanine metabolism - Acinetobacter soli
KEGG pathway asol00360
Organism: Acinetobacter soli (Prokaryotes > Bacteria > other Gammaproteobacteria > Acinetobacter)
Projected from a reference pathway through KEGG orthologs, so not all of it need apply to this organism.
Class: Metabolism > Amino acid metabolism

## Phenylacetate degradation, phenylaxetate => acetyl-CoA/succinyl-CoA (module M00878, partly present)
1) Phenylacetic acid => Phenylacetyl-CoA. ATP + Phenylacetic acid + CoA <=> AMP + Diphosphate + Phenylacetyl-CoA (R02539, EC 6.2.1.30). Catalysed by phenylacetate-CoA ligase: BEN76_07710.
2) Phenylacetyl-CoA => 2-(1,2-Epoxy-1,2-dihydrophenyl)acetyl-CoA. Phenylacetyl-CoA + Oxygen + NADPH + H+ <=> 2-(1,2-Epoxy-1,2-dihydrophenyl)acetyl-CoA + H2O + NADP+ (R09838, EC 1.14.13.149). Catalysed by ring-1,2-phenylacetyl-CoA epoxidase subunit PaaA: BEN76_07740; ring-1,2-phenylacetyl-CoA epoxidase subunit PaaB: BEN76_07735; ring-1,2-phenylacetyl-CoA epoxidase subunit PaaC: BEN76_07730; ring-1,2-phenylacetyl-CoA epoxidase subunit PaaD: BEN76_07725; ring-1,2-phenylacetyl-CoA epoxidase subunit PaaE: BEN76_07720.
3) 2-(1,2-Epoxy-1,2-dihydrophenyl)acetyl-CoA <=> 2-Oxepin-2(3H)-ylideneacetyl-CoA (R09837, EC 5.3.3.18). Catalysed by 2-(1,2-epoxy-1,2-dihydrophenyl)acetyl-CoA isomerase: BEN76_07715, BEN76_16430.
4) 2-Oxepin-2(3H)-ylideneacetyl-CoA => 3-Oxo-5,6-dehydrosuberyl-CoA semialdehyde. 2-Oxepin-2(3H)-ylideneacetyl-CoA + H2O <=> 3-Oxo-5,6-dehydrosuberyl-CoA semialdehyde (R09836, EC 3.3.2.12). Catalysed by oxepin-CoA hydrolase / 3-oxo-5,6-dehydrosuberyl-CoA semialdehyde dehydrogenase: BEN76_07745.
5) 3-Oxo-5,6-dehydrosuberyl-CoA semialdehyde => 3-Oxo-5,6-dehydrosuberyl-CoA. 3-Oxo-5,6-dehydrosuberyl-CoA semialdehyde + NADP+ + H2O <=> 3-Oxo-5,6-dehydrosuberyl-CoA + NADPH + H+ (R09820, EC 1.2.1.91). Catalysed by oxepin-CoA hydrolase / 3-oxo-5,6-dehydrosuberyl-CoA semialdehyde dehydrogenase: BEN76_07745.
6) 3-Oxo-5,6-dehydrosuberyl-CoA => 5-Carboxy-2-pentenoyl-CoA. 3-Oxo-5,6-dehydrosuberyl-CoA + CoA <=> 5-Carboxy-2-pentenoyl-CoA + Acetyl-CoA (R09839, EC 2.3.1.223). Catalysed by 2-(1,2-epoxy-1,2-dihydrophenyl)acetyl-CoA isomerase: BEN76_07715, BEN76_16430.
7) 5-Carboxy-2-pentenoyl-CoA => (3S)-3-Hydroxyadipyl-CoA. 5-Carboxy-2-pentenoyl-CoA + H2O <=> (3S)-3-Hydroxyadipyl-CoA (R06942, EC 4.2.1.17). Catalysed by enoyl-CoA hydratase: BEN76_05340, BEN76_04705.
8) (3S)-3-Hydroxyadipyl-CoA => 3-Oxoadipyl-CoA. (3S)-3-Hydroxyadipyl-CoA + NAD+ <=> 3-Oxoadipyl-CoA + NADH + H+ (R06941, EC 1.1.1.157). Catalysed by 3-hydroxybutyryl-CoA dehydrogenase: BEN76_04700.
9) 3-Oxoadipyl-CoA => Succinyl-CoA. Reaction R00829. No gene is listed for this step.

## Further reactions
  trans-Cinnamate => cis-3-(3-Carboxyethenyl)-3,5-cyclohexadiene-1,2-diol. trans-Cinnamate + Oxygen + NADH + H+ <=> cis-3-(3-Carboxyethenyl)-3,5-cyclohexadiene-1,2-diol + NAD+ (R06783, EC 1.14.12.19). Catalysed by 3-phenylpropionate/trans-cinnamate dioxygenase ferredoxin reductase component: BEN76_08675, BEN76_16500.
  Phenylpropanoate => cis-3-(Carboxy-ethyl)-3,5-cyclo-hexadiene-1,2-diol. Phenylpropanoate + Oxygen + NADH + H+ <=> cis-3-(Carboxy-ethyl)-3,5-cyclo-hexadiene-1,2-diol + NAD+ (R06782, EC 1.14.12.19). Catalysed by 3-phenylpropionate/trans-cinnamate dioxygenase ferredoxin reductase component: BEN76_08675, BEN76_16500.
  Phenylpyruvate <=> L-Phenylalanine. L-Phenylalanine + 2-Oxoglutarate <=> Phenylpyruvate + L-Glutamate (R00694, EC 2.6.1.1, 2.6.1.57, 2.6.1.9). Catalysed by aspartate aminotransferase: BEN76_01660; histidinol-phosphate aminotransferase: BEN76_10195; aromatic-amino-acid transaminase: BEN76_13720.
  D-Phenylalanine => Phenylpyruvate. D-Phenylalanine + H2O + Quinone <=> Phenylpyruvate + Ammonia + Hydroquinone (R01374, EC 1.4.5.1). Catalysed by D-amino-acid dehydrogenase: BEN76_05895, BEN76_13745.
  Phenylpyruvate => 2-Hydroxyphenylacetate. Phenylpyruvate + Oxygen <=> 2-Hydroxyphenylacetate + CO2 (R01372, EC 1.13.11.27). Catalysed by 4-hydroxyphenylpyruvate dioxygenase: BEN76_13735.
  Phenylacetaldehyde <=> Phenylacetic acid. Phenylacetaldehyde + NAD+ + H2O <=> Phenylacetic acid + NADH + H+ (R02536, EC 1.2.1.39). Catalysed by phenylacetaldehyde dehydrogenase: BEN76_16485.
  2-Phenylacetamide => Phenylacetic acid. 2-Phenylacetamide + H2O <=> Phenylacetic acid + Ammonia (R02540, EC 3.5.1.4). Catalysed by amidase: BEN76_04965.
  L-Phenylalanine => 2-Phenylacetamide. L-Phenylalanine + Oxygen <=> 2-Phenylacetamide + CO2 (R00698, EC 1.11.1.21). Catalysed by catalase-peroxidase: BEN76_15290.
  Phenylethyl alcohol <=> Phenylacetaldehyde. Phenylethyl alcohol + NAD+ <=> Phenylacetaldehyde + NADH + H+ (R02611, EC 1.1.1.90). Catalysed by aryl-alcohol dehydrogenase: BEN76_06810, BEN76_16490.
